CDP-diacylglycerol biosynthesis in Rhizobium johnstonii 3841

Class: Phospholipid metabolism. Proteins placed by automatic annotation (unreviewed entries).

Sub-pathway: CDP-diacylglycerol from sn-glycerol 3-phosphate
Step 3 of 3: phosphatidate cytidylyltransferase (EC 2.7.7.41). Genes: cdsA (RL2226, Q1MH49)
  a 1,2-diacyl-sn-glycero-3-phosphate + CTP + H(+) = a CDP-1,2-diacyl-sn-glycerol + diphosphate [RHEA:16229]
